MapMan bin: Cell cycle organisation > organelle division > plastid division > FtsZ ring placement > assembly regulator (ARC6)
Species: Digitaria exilis
Database: MapMan bin assignment (PLAZA 5.0)
Identifier: 13.6.1.2.5
Parent bin: Cell cycle organisation > organelle division > plastid division > FtsZ ring placement

Genes assigned to this bin (2):
- Dexi1A01G0001920
- Dexi1B01G0001870
